Organism: Mixia osmundae IAM 14324. Proteins placed by automatic annotation (unreviewed entries).

Sub-pathway: (S)-dihydroorotate from bicarbonate
Step 2 of 3: aspartate carbamoyltransferase (EC 2.1.3.2); carbamoyl-phosphate synthase (glutamine-hydrolyzing) (EC 6.3.5.5); dihydroorotase (EC 3.5.2.3); carbamoyl-phosphate synthase (ammonia) (EC 6.3.4.16); glutaminase (EC 3.5.1.2). Genes: Mo02174 (E5Q_02174, G7DY59)
  carbamoyl phosphate + L-aspartate = N-carbamoyl-L-aspartate + phosphate + H(+) [RHEA:20013]
  hydrogencarbonate + L-glutamine + 2 ATP + H2O = carbamoyl phosphate + L-glutamate + 2 ADP + phosphate + 2 H(+) [RHEA:18633]
  (S)-dihydroorotate + H2O = N-carbamoyl-L-aspartate + H(+) [RHEA:24296]
  hydrogencarbonate + NH4(+) + 2 ATP = carbamoyl phosphate + 2 ADP + phosphate + 2 H(+) [RHEA:18029]
  L-glutamine + H2O = L-glutamate + NH4(+) [RHEA:15889]

Sub-pathway: UMP from orotate
Step 2 of 2: orotidine-5'-phosphate decarboxylase (EC 4.1.1.23). Genes: Mo06046 (E5Q_06046, G7E9N2)
  orotidine 5'-phosphate + H(+) = UMP + CO2 [RHEA:11596]

Not placed at a step:
Other members. Genes: Mo03130 (E5Q_03130, G7E0V3), Mo03912 (E5Q_03912, G7E355)

Pathway: UMP biosynthesis via de novo pathway (pyrimidine metabolism) in Mixia osmundae IAM 14324.
